One subsystem of Merdicola_faecigallinarum_corn_gapFilled_adapted (ParkinsonLab/Chicken_microbiome), a genome-scale metabolic model of Candidatus Merdicola faecigallinarum: 9 reactions and 3 genes.

1. alpha-D-Glucose 1-phosphate 1,6-phosphomutase, EC 5.4.2.2, 2.7.5.1
   Glucose-1-phosphate ⇌ D-glucose-6-phosphate  (cytosol)
   Genes: k141_192_7691_6147

2. D-glucose-6-phosphate aldose-ketose-isomerase, EC 5.3.1.9
   D-glucose-6-phosphate ⇌ D-fructose-6-phosphate  (cytosol)
   Genes: k141_221_24022_22754

3. beta-D-Glucose 6-phosphate ketol-isomerase, EC 5.3.1.9
   beta-D-Glucose 6-phosphate ⇌ D-fructose-6-phosphate  (cytosol)
   Genes: k141_221_24022_22754

4. alpha-D-Glucose 6-phosphate ketol-isomerase, EC 5.3.1.9
   D-glucose-6-phosphate ⇌ beta-D-Glucose 6-phosphate  (cytosol)
   Genes: k141_221_24022_22754

5. alpha-D-glucose 1,6-phosphomutase, EC 5.4.2.2, 2.7.5.1
   Glucose-1-phosphate ⇌ beta-D-Glucose 6-phosphate  (cytosol)
   Genes: k141_192_7691_6147

6. D-Ribose 1,5-phosphomutase, EC 5.4.2.7, 2.7.5.6
   Ribose 1-phosphate ⇌ ribose-5-phosphate  (cytosol)
   Genes: k141_192_7691_6147 or k141_193_14796_15965

7. alpha-D-Hexose 1-phosphate 1,6-phosphomutase, EC 5.4.2.2, 2.7.5.1
   alpha-D-Hexose 1-phosphate ⇌ alpha-D-Hexose 6-phosphate  (cytosol)
   Genes: k141_192_7691_6147

8. D-Ribose 1,5-phosphomutase, EC 5.4.2.7, 2.7.5.6
   Ribose 1-phosphate ⇌ alpha-D-Ribose 5-phosphate  (cytosol)
   Genes: k141_192_7691_6147 or k141_193_14796_15965

9. alpha-D-Glucose 6-phosphate ketol-isomerase, EC 5.3.1.9
   6-O-phosphonato-alpha-D-glucopyranose ⇌ 6-O-phosphonato-beta-D-fructofuranose  (cytosol)
   Genes: k141_221_24022_22754

Subsystem: sucrose degradation IV (sucrose phosphorylase)